A KEGG organism pathway
Organism: Luteibacter flocculans (Prokaryotes > Bacteria > other Gammaproteobacteria > Luteibacter)
Genes are placed on KEGG's reference pathway by orthology. The organism may not use every step.

Reaction sequence 1
1. 5-Phospho-alpha-D-ribose 1-diphosphate <=> 1-(5-Phospho-D-ribosyl)-ATP. 1-(5-Phospho-D-ribosyl)-ATP + Diphosphate <=> ATP + 5-Phospho-alpha-D-ribose 1-diphosphate (R01071, EC 2.4.2.17). Catalysed by ATP phosphoribosyltransferase: IM816_05455.
2. 1-(5-Phospho-D-ribosyl)-ATP => Phosphoribosyl-AMP. 1-(5-Phospho-D-ribosyl)-ATP + H2O <=> Phosphoribosyl-AMP + Diphosphate (R04035, EC 3.6.1.31). Catalysed by phosphoribosyl-AMP cyclohydrolase / phosphoribosyl-ATP pyrophosphohydrolase: IM816_05490.
3. Phosphoribosyl-AMP => 5-(5-Phospho-D-ribosylaminoformimino)-1-(5-phosphoribosyl)-imidazole-4-carboxamide. Phosphoribosyl-AMP + H2O <=> 5-(5-Phospho-D-ribosylaminoformimino)-1-(5-phosphoribosyl)-imidazole-4-carboxamide (R04037, EC 3.5.4.19). Catalysed by phosphoribosyl-AMP cyclohydrolase / phosphoribosyl-ATP pyrophosphohydrolase: IM816_05490.
4. 5-(5-Phospho-D-ribosylaminoformimino)-1-(5-phosphoribosyl)-imidazole-4-carboxamide <=> N-(5'-Phospho-D-1'-ribulosylformimino)-5-amino-1-(5''-phospho-D-ribosyl)-4-imidazolecarboxamide (R04640, EC 5.3.1.16). Catalysed by phosphoribosylformimino-5-aminoimidazole carboxamide ribotide isomerase: hisA (IM816_05480).
5. N-(5'-Phospho-D-1'-ribulosylformimino)-5-amino-1-(5''-phospho-D-ribosyl)-4-imidazolecarboxamide => D-erythro-1-(Imidazol-4-yl)glycerol 3-phosphate. N-(5'-Phospho-D-1'-ribulosylformimino)-5-amino-1-(5''-phospho-D-ribosyl)-4-imidazolecarboxamide + L-Glutamine <=> D-erythro-1-(Imidazol-4-yl)glycerol 3-phosphate + 1-(5'-Phosphoribosyl)-5-amino-4-imidazolecarboxamide + L-Glutamate (R04558, EC 4.3.2.10). Catalysed by imidazole glycerol-phosphate synthase subunit HisF: hisF (IM816_05485); imidazole glycerol-phosphate synthase subunit HisH: hisH (IM816_05475).
6. D-erythro-1-(Imidazol-4-yl)glycerol 3-phosphate => 3-(Imidazol-4-yl)-2-oxopropyl phosphate. D-erythro-1-(Imidazol-4-yl)glycerol 3-phosphate <=> 3-(Imidazol-4-yl)-2-oxopropyl phosphate + H2O (R03457, EC 4.2.1.19). Catalysed by imidazoleglycerol-phosphate dehydratase / histidinol-phosphatase: hisB (IM816_05470).
7. 3-(Imidazol-4-yl)-2-oxopropyl phosphate <=> L-Histidinol phosphate. L-Histidinol phosphate + 2-Oxoglutarate <=> 3-(Imidazol-4-yl)-2-oxopropyl phosphate + L-Glutamate (R03243, EC 2.6.1.9). Catalysed by histidinol-phosphate aminotransferase: hisC (IM816_05465), IM816_05590.
8. L-Histidinol phosphate => L-Histidinol. L-Histidinol phosphate + H2O <=> L-Histidinol + Orthophosphate (R03013, EC 3.1.3.15). Catalysed by imidazoleglycerol-phosphate dehydratase / histidinol-phosphatase: hisB; histidinol-phosphatase: IM816_03410, hisN (IM816_06690).
9. L-Histidinol => L-Histidinal. L-Histidinol + NAD+ <=> L-Histidinal + NADH + H+ (R03012, EC 1.1.1.23). Catalysed by histidinol dehydrogenase: hisD (IM816_05460).
10. L-Histidinal => L-Histidine. L-Histidinal + H2O + NAD+ <=> L-Histidine + NADH + H+ (R01163, EC 1.1.1.23). Catalysed by histidinol dehydrogenase: hisD.

Reaction sequence 2
1. L-Histidine => Urocanate. L-Histidine <=> Urocanate + Ammonia (R01168, EC 4.3.1.3). Catalysed by histidine ammonia-lyase: IM816_05440.
2. Urocanate => 4-Imidazolone-5-propanoate. 4-Imidazolone-5-propanoate <=> Urocanate + H2O (R02914, EC 4.2.1.49). Catalysed by urocanate hydratase: IM816_04660.
3. 4-Imidazolone-5-propanoate => N-Formimino-L-glutamate. 4-Imidazolone-5-propanoate + H2O <=> N-Formimino-L-glutamate (R02288, EC 3.5.2.7). Catalysed by imidazolonepropionase: IM816_06820.
4. N-Formimino-L-glutamate => N-Formyl-L-glutamate. N-Formimino-L-glutamate + H2O <=> N-Formyl-L-glutamate + Ammonia (R02286, EC 3.5.3.13). Catalysed by formimidoylglutamate deiminase: IM816_06835.
5. N-Formyl-L-glutamate => L-Glutamate. N-Formyl-L-glutamate + H2O <=> Formate + L-Glutamate (R00525, EC 3.5.1.68). Catalysed by N-formylglutamate deformylase: hutG (IM816_12170).

Further reactions
- L-Glutamate + L-Cysteine => gamma-L-Glutamyl-L-cysteine. ATP + L-Glutamate + L-Cysteine <=> ADP + Orthophosphate + gamma-L-Glutamyl-L-cysteine (R00894, EC 6.3.2.2). Catalysed by glutamate---cysteine ligase: IM816_16990.
- L-Histidine => Hercynine. L-Histidine + 3 S-Adenosyl-L-methionine + H+ <=> Hercynine + 3 S-Adenosyl-L-homocysteine (R01169, EC 2.1.1.44). Catalysed by L-histidine Nalpha-methyltransferase: egtD (IM816_06160).
- Imidazole-4-acetaldehyde => Imidazole-4-acetate. Imidazole-4-acetaldehyde + NAD+ + H2O <=> Imidazole-4-acetate + NADH + H+ (R04065, EC 1.2.1.3). Catalysed by aldehyde dehydrogenase (NAD+): IM816_06295, IM816_12290.
- N-Methylhistamine => Methylimidazole acetaldehyde. N-Methylhistamine + H2O + Oxygen <=> Methylimidazole acetaldehyde + Ammonia + Hydrogen peroxide (R04674, EC 1.4.3.4). Catalysed by monoamine oxidase: IM816_14105, IM816_15090.

Name of this pathway: Histidine metabolism - Luteibacter flocculans
KEGG pathway lfl00340
Class: Metabolism > Amino acid metabolism

Modules complete in this genome
- Histidine biosynthesis, PRPP => histidine (M00026)
- Histidine degradation, histidine => N-formiminoglutamate => glutamate (M00045)
